L-lysine degradation via saccharopine pathway in Thioflexithrix psekupsensis

Class: Amino-acid degradation. Proteins placed by automatic annotation (unreviewed entries).

Sub-pathway: glutaryl-CoA from L-lysine
Step 6 of 6: dihydrolipoyllysine-residue succinyltransferase (EC 2.3.1.61). Genes: TPSD3_08070 (A0A251X9C4)
  N(6)-[(R)-dihydrolipoyl]-L-lysyl-[protein] + succinyl-CoA = N(6)-[(R)-S(8)-succinyldihydrolipoyl]-L-lysyl-[protein] + CoA [RHEA:15213]
